L-tryptophan biosynthesis in Isoptericola dokdonensis DS-3

Class: Amino-acid biosynthesis. Proteins placed by automatic annotation (unreviewed entries).

Sub-pathway: L-tryptophan from chorismate
Step 1 of 5: anthranilate synthase (EC 4.1.3.27). Genes: trpE (I598_0762, A0A168EQA9)
  chorismate + L-glutamine = anthranilate + pyruvate + L-glutamate + H(+) [RHEA:21732]
Step 2 of 5: anthranilate phosphoribosyltransferase (EC 2.4.2.18). Genes: trpD (I598_0385, A0A168EFL5)
  N-(5-phospho-beta-D-ribosyl)anthranilate + diphosphate = 5-phospho-alpha-D-ribose 1-diphosphate + anthranilate [RHEA:11768]
Step 4 of 5: indole-3-glycerol-phosphate synthase (EC 4.1.1.48). Genes: trpC (I598_0759, A0A161HZW2)
  1-(2-carboxyphenylamino)-1-deoxy-D-ribulose 5-phosphate + H(+) = (1S,2R)-1-C-(indol-3-yl)glycerol 3-phosphate + CO2 + H2O [RHEA:23476]
Step 5 of 5: tryptophan synthase (EC 4.2.1.20). Genes: trpA (I598_0757, A0A161HVZ1), trpB (I598_0758, A0A161IFQ5)
  (1S,2R)-1-C-(indol-3-yl)glycerol 3-phosphate + L-serine = D-glyceraldehyde 3-phosphate + L-tryptophan + H2O [RHEA:10532]
